# Pentose and glucuronate interconversions - Aliarcobacter butzleri RM4018
KEGG pathway abu00040
Organism: Aliarcobacter butzleri RM4018 (Prokaryotes > Bacteria > Campylobacterota > Aliarcobacter)
Genes are placed on KEGG's reference pathway by orthology. The organism may not use every step.
Class: Metabolism > Carbohydrate metabolism

## Reactions
  UDP-glucose <=> UDP-glucuronate. UDP-glucose + H2O + 2 NAD+ <=> UDP-glucuronate + 2 NADH + 2 H+ (R00286, EC 1.1.1.22). Catalysed by UDPglucose 6-dehydrogenase: ugd (Abu_0659).
  D-Glucose 1-phosphate => UDP-glucose. UTP + D-Glucose 1-phosphate <=> Diphosphate + UDP-glucose (R00289, EC 2.7.7.9). Catalysed by UTP--glucose-1-phosphate uridylyltransferase: galU (Abu_0839).
  D-Ribulose 5-phosphate <=> D-Xylulose 5-phosphate (R01529, EC 5.1.3.1). Catalysed by ribulose-phosphate 3-epimerase: rpe (Abu_0860).
  D-Ribulose 1-phosphate <=> Glycerone phosphate + Glycolaldehyde (R12696, EC 4.1.2.17). Catalysed by L-fuculose-phosphate aldolase: Abu_1321.
